Urate degradation in Rhodococcus gordoniae

Class: Purine metabolism. Proteins placed by automatic annotation (unreviewed entries).

Other members. Genes: ndhL (NCTC13296_04044, A0A379M6W0)
